D-erythroascorbate biosynthesis in Rhynchosporium agropyri

Class: Cofactor biosynthesis. Proteins placed by automatic annotation (unreviewed entries).

Sub-pathway: dehydro-D-arabinono-1,4-lactone from D-arabinose
Step 2 of 2: D-arabinono-1,4-lactone oxidase (EC 1.1.3.37). Genes: RAG0_12111 (A0A1E1L739)
  D-arabinono-1,4-lactone + O2 = dehydro-D-arabinono-1,4-lactone + H2O2 + H(+) [RHEA:23756]
